# DNA damage response > nucleotide excision repair (NER) > global genome nucleotide excision repair (GG-NER) > multifunctional centrin (CEN1/2)

Organism: Lupinus albus
Source: MapMan bin assignment (PLAZA 5.0)

Genes assigned to this bin (1):
- Lalb_Chr09g0323161

Identifier: 14.6.1.1
Parent bin: DNA damage response > nucleotide excision repair (NER) > global genome nucleotide excision repair (GG-NER)
